Cellular respiration > glycolysis > cytosolic glycolysis > glyceraldehyde 3-phosphate dehydrogenase activities > NADP-dependent glyceraldehyde 3-phosphate dehydrogenase
Brassica napus, MapMan bin assignment (PLAZA 5.0)

Identifier: 2.1.1.4.2
Parent bin: Cellular respiration > glycolysis > cytosolic glycolysis > glyceraldehyde 3-phosphate dehydrogenase activities

Genes assigned to this bin (4):
A04p18560, A09p56370, C04p53810, C08p39350
